AGORA2 Klebsiella michiganensis 10 5242: Folate metabolism
Organism: Klebsiella michiganensis 10 5242
21 reactions and 16 genes.
Reactions are grouped by the subsystem they have in other AGORA2 strains.

1. 4-amino-4-deoxychorismate synthase (ADCS), EC 2.6.1.85
   chorismate + L-glutamine -> 4-amino-4-deoxychorismate + L-glutamate  (cytoplasm)
   Genes: Klebsiella_michiganensis_10_5242__.RAST.CDS.3981 or Klebsiella_michiganensis_10_5242__.RAST.CDS.1271 or Klebsiella_michiganensis_10_5242__.RAST.CDS.2320

2. 4-aminobenzoate synthase (ADCL), EC 4.1.3.38
   4-amino-4-deoxychorismate -> 4-Aminobenzoate + H+ + Pyruvate  (cytoplasm)
   Genes: Klebsiella_michiganensis_10_5242__.RAST.CDS.1142

3. dihydropteroate synthase (DHPS), EC 2.5.1.15
   2-Amino-4-hydroxy-6-hydroxymethyl-7,8-dihydropteridine + 4-Aminobenzoate -> Dihydropteroate + H2O  (cytoplasm)
   Genes: Klebsiella_michiganensis_10_5242__.RAST.CDS.3827

4. dihydrofolate synthase (DHFS), EC 6.3.2.12
   ATP + Dihydropteroate + L-glutamate -> ADP + 7,8-Dihydrofolate + H+ + phosphate  (cytoplasm)
   Genes: Klebsiella_michiganensis_10_5242__.RAST.CDS.2834 and Klebsiella_michiganensis_10_5242__.RAST.CDS.2834

5. dihydrofolate reductase (DHFOR2), EC 1.5.1.3
   7,8-Dihydrofolate + NADP+ <-> Folate + NADPH  (cytoplasm)
   Genes: Klebsiella_michiganensis_10_5242__.RAST.CDS.1949 or Klebsiella_michiganensis_10_5242__.RAST.CDS.5222

6. Dihydrofolate Reductase (DHFR), EC 1.5.1.3
   7,8-Dihydrofolate + H+ + NADPH <-> NADP+ + 5,6,7,8-Tetrahydrofolate  (cytoplasm)
   Genes: Klebsiella_michiganensis_10_5242__.RAST.CDS.1949 or Klebsiella_michiganensis_10_5242__.RAST.CDS.5222

7. TetrahydrofolateL-glutamate gamma-ligase (ADP-forming) (FPGS_tm), EC 6.3.2.17
   ATP + L-glutamate + 5,6,7,8-Tetrahydrofolate -> ADP + H+ + phosphate + Tetrahydrofolyl-[Glu](2)  (cytoplasm)
   Genes: Klebsiella_michiganensis_10_5242__.RAST.CDS.2834 and Klebsiella_michiganensis_10_5242__.RAST.CDS.2834

8. dihydropteroate synthase (FOLD3), EC 2.5.1.15
   2-Amino-4-hydroxy-6-hydroxymethyl-7,8-dihydropteridine diphosphate + 4-Aminobenzoate -> Dihydropteroate + Diphosphate  (cytoplasm)
   Genes: Klebsiella_michiganensis_10_5242__.RAST.CDS.3827

9. Folylpolyglutamate Synthetase (10Fthf) (FPGS7), EC 6.3.2.17
   10-Formyltetrahydrofolate + ATP + 4 L-glutamate -> 10-formyltetrahydrofolate-[Glu](5) + ADP + 3 H2O + H+ + phosphate  (cytoplasm)
   Genes: Klebsiella_michiganensis_10_5242__.RAST.CDS.2834 and Klebsiella_michiganensis_10_5242__.RAST.CDS.2834

10. alkaline phosphatase (Dihydroneopterin) (AKP1), EC 3.1.3.1
   7,8-dihydroneopterin 3-triphosphate(4-) + 3 H2O -> Dihydroneopterin + 2 H+ + 3 phosphate  (cytoplasm)
   Genes: Klebsiella_michiganensis_10_5242__.RAST.CDS.148

11. dihydroneopterin aldolase (DHNPA), EC 4.1.2.25
   Dihydroneopterin -> 2-Amino-4-hydroxy-6-hydroxymethyl-7,8-dihydropteridine + glycolaldehyde  (cytoplasm)
   Genes: Klebsiella_michiganensis_10_5242__.RAST.CDS.3670

12. 2-amino-4-hydroxy-6-hydroxymethyldihydropteridine diphosphokinase (HPPK), EC 2.7.6.3
   2-Amino-4-hydroxy-6-hydroxymethyl-7,8-dihydropteridine + ATP -> 2-Amino-4-hydroxy-6-hydroxymethyl-7,8-dihydropteridine diphosphate + AMP + H+  (cytoplasm)
   Genes: Klebsiella_michiganensis_10_5242__.RAST.CDS.5326

13. 5-Formethyltetrahydrofolate Cyclo-Ligase (FTHFCL), EC 6.3.3.2
   5-formyltetrahydrofolate(2-) + ATP -> ADP + 5,10-Methenyltetrahydrofolate + phosphate  (cytoplasm)
   Genes: Klebsiella_michiganensis_10_5242__.RAST.CDS.3542

14. Methenyltetrahydrofolate Cyclohydrolase (MTHFC), EC 3.5.4.9
   H2O + 5,10-Methenyltetrahydrofolate <-> 10-Formyltetrahydrofolate + H+  (cytoplasm)
   Genes: Klebsiella_michiganensis_10_5242__.RAST.CDS.321 and Klebsiella_michiganensis_10_5242__.RAST.CDS.321

15. formyltetrahydrofolate deformylase (FTHFD), EC 3.5.1.10
   10-Formyltetrahydrofolate + H2O -> Formate + H+ + 5,6,7,8-Tetrahydrofolate  (cytoplasm)
   Genes: Klebsiella_michiganensis_10_5242__.RAST.CDS.2206

16. Methylenetetrahydrofolate Dehydrogenase (NADP) (MTHFD), EC 1.5.1.5
   5,10-Methylenetetrahydrofolate + NADP+ <-> 5,10-Methenyltetrahydrofolate + NADPH  (cytoplasm)
   Genes: Klebsiella_michiganensis_10_5242__.RAST.CDS.321 and Klebsiella_michiganensis_10_5242__.RAST.CDS.321

17. methylenetetrahydrofolate reductase NADPH2 (METFR), EC 1.5.1.20
   5-Methyltetrahydrofolate + NADP+ <-> 2 H+ + 5,10-Methylenetetrahydrofolate + NADPH  (cytoplasm)
   Genes: Klebsiella_michiganensis_10_5242__.RAST.CDS.4557

18. GTP 7, 8-8, 9-Dihydrolase (r0120), EC 3.5.4.16
   GTP + H2O -> Formamidopyrimidine nucleoside triphosphate  (cytoplasm)
   Genes: Klebsiella_michiganensis_10_5242__.RAST.CDS.2689

19. Formamidopyrimidine Nucleoside Triphosphate 7, 8-8, 9-Dihydrolase (r0775), EC 3.5.4.16
   Formamidopyrimidine nucleoside triphosphate + H2O -> 2,5-Diaminopyrimidine nucleoside triphosphate + Formate + H+  (cytoplasm)
   Genes: Klebsiella_michiganensis_10_5242__.RAST.CDS.2689

20. GTP 7, 8-8, 9-Dihydrolase (r0777), EC 3.5.4.16
   2,5-Diaminopyrimidine nucleoside triphosphate -> 2,5-Diamino-6-(5-triphosphoryl-3,4-trihydroxy-2-oxopentyl)- amino-4-oxopyrimidine  (cytoplasm)
   Genes: Klebsiella_michiganensis_10_5242__.RAST.CDS.2689

21. 2-Amino-4-Hydroxy-6- (Erythro-1, 2, 3-Trihydroxypropyl) Dihydropteridine Triphosphate 7, 8-8, 9-Dihydrolase (r0708), EC 3.5.4.16
   7,8-dihydroneopterin 3-triphosphate(4-) + H2O -> 2,5-Diamino-6-(5-triphosphoryl-3,4-trihydroxy-2-oxopentyl)- amino-4-oxopyrimidine  (cytoplasm)
   Genes: Klebsiella_michiganensis_10_5242__.RAST.CDS.2689